One subsystem of AGORA2 Brachyspira aalborgi PC2777IV, a genome-scale metabolic model of Brachyspira aalborgi PC2777IV, version 2.01: 41 reactions and 19 genes.

- 2,3-cyclic UMP(1-) + H2O -> 3-UMP(2-) + H+ in the cytosol. 2,3-Cyclic UMP 3-nucleotidohydrolase (EC 3.1.4.16), encoded by Brachyspira_aalborgi_PC2777IV__.RAST.CDS.1908.
- 2,3-Cyclic CMP + H2O -> 3-cmp + H+ in the cytosol. 2,3-Cyclic CMP 3-nucleotidohydrolase (EC 3.1.4.16), encoded by Brachyspira_aalborgi_PC2777IV__.RAST.CDS.1908.
- 2,3-Cyclic AMP + H2O -> 3-AMP(2-) + H+ in the cytosol. 2,3-Cyclic AMP 3-nucleotidohydrolase (EC 3.1.4.16), encoded by Brachyspira_aalborgi_PC2777IV__.RAST.CDS.1908.
- 2,3-Cyclic GMP + H2O -> 3-GMP + H+ in the cytosol. 2,3-Cyclic GMP 3-nucleotidohydrolase (EC 3.1.4.16), encoded by Brachyspira_aalborgi_PC2777IV__.RAST.CDS.1908.
- AMP + ATP <-> 2 ADP in the cytosol. Adenylate Kinase (EC 2.7.4.3), encoded by Brachyspira_aalborgi_PC2777IV__.RAST.CDS.415.
- L-aspartate + GTP + IMP -> N6-(1,2-Dicarboxyethyl)-AMP + GDP + 2 H+ + phosphate in the cytosol. Adenylosuccinate Synthase (EC 6.3.4.4), encoded by Brachyspira_aalborgi_PC2777IV__.RAST.CDS.918.
- H2O + adenosine 3,5-bismonophosphate(4-) -> AMP + phosphate in the cytosol. 3, 5-Bisphosphate Nucleotidase (EC 3.1.3.7, 3.1.3.97), no gene assigned.
- Cytidine + ITP(3-) -> CMP + H+ + IDP(3-) in the cytosol. ITPcytidine 5-phosphotransferase (EC 2.7.4.14), encoded by Brachyspira_aalborgi_PC2777IV__.RAST.CDS.702 or Brachyspira_aalborgi_PC2777IV__.RAST.CDS.1042 or Brachyspira_aalborgi_PC2777IV__.RAST.CDS.1598.
- ATP + CMP <-> ADP + CDP in the cytosol. Cytidylate Kinase (CMP) (EC 2.7.4.14, 2.7.4.25), encoded by Brachyspira_aalborgi_PC2777IV__.RAST.CDS.702 or Brachyspira_aalborgi_PC2777IV__.RAST.CDS.1042 or Brachyspira_aalborgi_PC2777IV__.RAST.CDS.1598.
- CDP + Reduced thioredoxin -> dCDP + H2O + Oxidized thioredoxin in the cytosol. Ribonucleoside-Diphosphate Reductase (CDP) (EC 1.17.4.1), encoded by Brachyspira_aalborgi_PC2777IV__.RAST.CDS.1738 or Brachyspira_aalborgi_PC2777IV__.RAST.CDS.1739.
- ATP + dCMP <-> ADP + dCDP in the cytosol. Cytidylate Kinase (dCMP) (EC 2.7.4.13, 2.7.4.14, 2.7.4.25), encoded by Brachyspira_aalborgi_PC2777IV__.RAST.CDS.702 or Brachyspira_aalborgi_PC2777IV__.RAST.CDS.1598 or Brachyspira_aalborgi_PC2777IV__.RAST.CDS.1042.
- ATP + dCDP <-> ADP + dCTP in the cytosol. Nucleoside-Diphosphate Kinase (ATP:dCDP) (EC 2.7.4.6), no gene assigned.
- dCTP + H2O + H+ -> dUTP + Ammonium in the cytosol. dCTP deaminase (EC 3.5.4.13), encoded by Brachyspira_aalborgi_PC2777IV__.RAST.CDS.1484.
- ATP + dGMP <-> ADP + dGDP in the cytosol. Deoxyguanylate Kinase (dGMP:ATP) (EC 2.7.4.12, 2.7.4.13, 2.7.4.8), encoded by Brachyspira_aalborgi_PC2777IV__.RAST.CDS.10.
- ATP + dGDP <-> ADP + dGTP in the cytosol. Nucleoside-Diphosphate Kinase (ATP:dGDP) (EC 2.7.4.6), no gene assigned.
- dGTP + H2O -> Deoxyguanosine + triphosphate(5-) in the cytosol. Nucleoside triphosphate tripolyhydrolase (EC 3.1.5.1), encoded by Brachyspira_aalborgi_PC2777IV__.RAST.CDS.92.
- AMP + triphosphate(5-) <-> ADP + Diphosphate in the cytosol. adenylate kinase (Inorganic triphosphate) (EC 2.7.4.3), encoded by Brachyspira_aalborgi_PC2777IV__.RAST.CDS.415.
- Deoxyuridine + phosphate <-> 2-Deoxy-D-ribose 1-phosphate + uracil in the cytosol. Deoxyuridine Phosphorylase (EC 2.4.2.1, 2.4.2.2, 2.4.2.3, 2.4.2.4), encoded by Brachyspira_aalborgi_PC2777IV__.RAST.CDS.295.
- H2O + IMP + NAD+ -> H+ + NADH + Xanthosine 5-phosphate in the cytosol. IMP Dehydrogenase (EC 1.1.1.205), encoded by Brachyspira_aalborgi_PC2777IV__.RAST.CDS.1153.
- ATP + L-glutamine + H2O + Xanthosine 5-phosphate -> AMP + L-glutamate + GMP + 2 H+ + Diphosphate in the cytosol. GMP Synthase (EC 6.3.5.2), encoded by Brachyspira_aalborgi_PC2777IV__.RAST.CDS.505.
- ATP + GMP <-> ADP + GDP in the cytosol. Guanylate Kinase (GMP:ATP) (EC 2.7.4.8), encoded by Brachyspira_aalborgi_PC2777IV__.RAST.CDS.10.
- dATP + GMP <-> dADP + GDP in the cytosol. guanylate kinase (GMPdATP) (EC 2.7.4.8), encoded by Brachyspira_aalborgi_PC2777IV__.RAST.CDS.10.
- ATP + dAMP(2-) <-> ADP + dADP in the cytosol. ATP:AMP Phosphotransferase Ec:2.7.4.11, encoded by Brachyspira_aalborgi_PC2777IV__.RAST.CDS.415.
- GMP + H2O -> Guanosine + phosphate in the cytosol. 5-Nucleotidase (GMP) (EC 3.1.3.5), encoded by Brachyspira_aalborgi_PC2777IV__.RAST.CDS.877 or Brachyspira_aalborgi_PC2777IV__.RAST.CDS.1908 or Brachyspira_aalborgi_PC2777IV__.RAST.CDS.876.
- H2O + Xanthosine 5-phosphate -> phosphate + xanthosine in the cytosol. 5-Nucleotidase (XMP) (EC 3.1.3.5), encoded by Brachyspira_aalborgi_PC2777IV__.RAST.CDS.877 or Brachyspira_aalborgi_PC2777IV__.RAST.CDS.876 or Brachyspira_aalborgi_PC2777IV__.RAST.CDS.1908.
- phosphate + xanthosine <-> alpha-D-Ribose 1-phosphate + Xanthine in the cytosol. Purine-Nucleoside Phosphorylase (Xanthosine) (EC 2.4.2.-, 2.4.2.1), encoded by Brachyspira_aalborgi_PC2777IV__.RAST.CDS.295.
- Adenosine + phosphate <-> Adenine + alpha-D-Ribose 1-phosphate in the cytosol. Purine-Nucleoside Phosphorylase (Adenosine) (EC 2.4.2.1), encoded by Brachyspira_aalborgi_PC2777IV__.RAST.CDS.295.
- ATP + GDP <-> ADP + GTP in the cytosol. Nucleoside-Diphosphate Kinase (ATP:GDP) (EC 2.7.4.6), no gene assigned.
- ATP + UDP <-> ADP + UTP in the cytosol. Nucleoside-Diphosphate Kinase (ATP:UDP) (EC 2.7.4.6), no gene assigned.
- ATP + Ammonium + UTP -> ADP + CTP + 2 H+ + phosphate in the cytosol. CTP Synthase (NH3) (EC 6.3.4.2), encoded by Brachyspira_aalborgi_PC2777IV__.RAST.CDS.818.
- CTP + H2O + H+ -> Ammonium + UTP in the cytosol. dCTP deaminase (EC 3.5.4.13), encoded by Brachyspira_aalborgi_PC2777IV__.RAST.CDS.1484.
- dAMP(2-) + H2O -> 2-deoxyadenosine + phosphate in the cytosol. 5-Nucleotidase (dAMP) (EC 3.1.3.5, 3.1.3.89), encoded by Brachyspira_aalborgi_PC2777IV__.RAST.CDS.877 or Brachyspira_aalborgi_PC2777IV__.RAST.CDS.1908 or Brachyspira_aalborgi_PC2777IV__.RAST.CDS.876.
- AMP + H2O -> Adenosine + phosphate in the cytosol. 5-Nucleotidase (AMP) (EC 3.1.3.5), encoded by Brachyspira_aalborgi_PC2777IV__.RAST.CDS.1908 or Brachyspira_aalborgi_PC2777IV__.RAST.CDS.876 or Brachyspira_aalborgi_PC2777IV__.RAST.CDS.877.
- dGMP + H2O -> Deoxyguanosine + phosphate in the cytosol. 5-Nucleotidase (dGMP) (EC 3.1.3.5, 3.1.3.89), encoded by Brachyspira_aalborgi_PC2777IV__.RAST.CDS.877 or Brachyspira_aalborgi_PC2777IV__.RAST.CDS.876 or Brachyspira_aalborgi_PC2777IV__.RAST.CDS.1908.
- ADP + Reduced thioredoxin -> dADP + H2O + Oxidized thioredoxin in the cytosol. Ribonucleoside-Diphosphate Reductase (ADP) (EC 1.17.4.1), encoded by Brachyspira_aalborgi_PC2777IV__.RAST.CDS.1738 or Brachyspira_aalborgi_PC2777IV__.RAST.CDS.1739.
- GDP + Reduced thioredoxin -> dGDP + H2O + Oxidized thioredoxin in the cytosol. Ribonucleoside-Diphosphate Reductase (GDP) (EC 1.17.4.1), encoded by Brachyspira_aalborgi_PC2777IV__.RAST.CDS.1738 or Brachyspira_aalborgi_PC2777IV__.RAST.CDS.1739.
- Reduced thioredoxin + UDP -> dUDP + H2O + Oxidized thioredoxin in the cytosol. Ribonucleoside-Diphosphate Reductase (UDP) (EC 1.17.4.1), encoded by Brachyspira_aalborgi_PC2777IV__.RAST.CDS.1738 or Brachyspira_aalborgi_PC2777IV__.RAST.CDS.1739.
- dUMP + 5,10-Methylenetetrahydrofolate -> 7,8-Dihydrofolate + dTMP in the cytosol. Thymidylate Synthase (EC 2.1.1.45), encoded by Brachyspira_aalborgi_PC2777IV__.RAST.CDS.2421.
- ATP + dTMP -> ADP + dTDP in the cytosol. DTMP Kinase (EC 2.7.4.12, 2.7.4.13, 2.7.4.9), encoded by Brachyspira_aalborgi_PC2777IV__.RAST.CDS.1709.
- ATP + dTDP <-> ADP + dTTP in the cytosol. Nucleoside-Diphosphate Kinase (ATP:dTDP) (EC 2.7.4.6), no gene assigned.
- ATP + UMP -> ADP + UDP in the cytosol. uridylate kinase (UMP) (EC 2.7.4.22), no gene assigned.

Subsystem: Nucleotide interconversion